Chlorella Ohadii GEM (fayazsoleymani/c_ohadii_GEM): TCA cycle VII (acetate-producers)
Organism: Chlorella ohadii
7 reactions and 14 genes.
The model file names no subsystems; reactions are grouped by the subsystem or pathway that their identifiers have in BiGG, VMH, KEGG or MetaCyc, so a group may be only a fragment of its pathway.

reaction | equation | compartment | EC | gene rule | PMID
RXN-14971: succinate dehydrogenase (quinone) | succinate + ETR-Quinones => fumarate + ETR-Quinols | mitochondrion | 1.3.5.1 | KAI7835908.1 | -
FUMHYDR-RXN_r: fumarase;fumarase B;fumarate hydratase;fumarase C;fumarase A | H2O + fumarate => (S)-malate | mitochondrion | 4.2.1.2 | KAI7836418.1 | -
arm_2OXOGLUTARATEDEH-RXN: dihydrolipoamide dehydrogenase;2-oxoglutarate dehydrogenase;2-ketoglutarate dehydrogenase system_mitochondrion | CoA [mitochondrion] + NAD+ [mitochondrion] + 2-oxoglutarate [mitochondrion] => pmet_2OXOGLUTARATEDEH-RXN [0] | several | 1.2.1.105 | (KAI7839906.1 and KAI7843659.1 and KAI7843660.1) or KAI7838140.1 | -
ISOCITDEH-RXN_r: NADP+-dependent isocitrate dehydrogenase;NADP-dependent isocitrate dehydrogenase | 2-oxoglutarate + CO2 + NADPH => NADP+ + D-threo-isocitrate | cytoplasm | 1.1.1.42 | KAI7835418.1 | -
arm_CITSYN-RXN: citrate synthase | oxaloacetate [mitochondrion] + H2O [mitochondrion] + acetyl-CoA [mitochondrion] => pmet_CITSYN-RXN [0] | several | 2.3.3.3, 2.3.3.16, 2.3.3.1 | KAI7838041.1 or KAI7838690.1 or KAI7837259.1 or KAI7838692.1 or KAI7839387.1 or KAI7838691.1 | - Closed in the default model.
ACONITATEDEHYDR-RXN: citrate dehydratase;aconitase;aconitate hydratase;citrate hydro-lyase;citrate hydro-lyase (cis-aconitate-forming);Cytoplasmic aconitate hydratase | citrate [mitochondrion] + 7.13179e-05 prot_KAI7840714.1 [0] => H2O [mitochondrion] + cis-Aconitate [mitochondrion] | several | - | KAI7840319.1 | - Closed in the default model.
ACONITATEHYDR-RXN: D-threo-isocitrate hydro-lyase (cis-aconitate-forming);aconitate hydratase;aconitase | H2O [mitochondrion] + cis-Aconitate [mitochondrion] + 6.92261e-05 prot_KAI7840564.1 [0] => D-threo-isocitrate [mitochondrion] | several | - | KAI7840319.1 | - Closed in the default model.

Genes: KAI7835908.1, KAI7839906.1, KAI7843659.1, KAI7843660.1, KAI7838140.1, KAI7836418.1, KAI7835418.1, KAI7838041.1, KAI7838690.1, KAI7837259.1, KAI7838692.1, KAI7839387.1, KAI7838691.1, KAI7840319.1